# Protein modification > acetylation > NatC N-terminal acetylase complex > catalytic component NAA30

Organism: Hordeum vulgare
Source: MapMan bin assignment (PLAZA 5.0)

Genes assigned to this bin (1):
- Horvu_MOREX_1H01G200300

Identifier: 18.2.3.1
Parent bin: Protein modification > acetylation > NatC N-terminal acetylase complex
